A KEGG organism pathway
Organism: Prionailurus bengalensis (leopard cat) (Eukaryotes > Animals > Mammals > Carnivora)
The steps and any description are KEGG's general ones. This genome's genes are matched to them by orthology.

## Interactions and regulation (reference wiring, genes placed by orthology)
2-5A activates OAS3/122470243 [OAS] and RNASEL.
RIGI activates MAVS.
MAVS indirectly activates CHUK/IKBKB/IKBKG.
MAVS binds TRAF3.
TRAF3 indirectly activates the complex of TBK1 + IKBKE.
The complex of TBK1 + IKBKE activates IRF3/IRF7 by phosphorylation.
IRF3/IRF7 induces expression of IFNB1 group (IFNB1, 122474263 [IFNA], 122474291 [IFNA], 122474324 [IFNA], 122474333 [IFNA], 122474338 [IFNA], 122475087 [IFNA]), IFNG, TNF and CXCL10.
CHUK/IKBKB/IKBKG phosphorylates NFKBIA.
NFKB1/RELA dissociates from NFKBIA.
NFKB1/RELA induces expression of TNF and CXCL10.
EIF2AK2 activates IFIT1B/122492675 [IFIT1] and EIF2S1.
EIF2AK2 activates CHUK/IKBKB/IKBKG by phosphorylation.
IFIT1B/122492675 [IFIT1] inhibits EIF3E.
TLR3 activates TICAM1.
TICAM1 activates TRAF3 and the complex of TRAF6 + RIPK1.
IFNB1 group activates the complex of IFNAR1 + IFNAR2.
The complex of IFNAR1 + IFNAR2 binds JAK1/TYK2.
JAK1/TYK2 activates STAT1/STAT2 by phosphorylation.
STAT1/STAT2 binds IRF9.
IRF9 induces expression of OAS3/122470243 [OAS], EIF2AK2, IFIT1B/122492675 [IFIT1], IRF7, MX1 and RSAD2.
SOCS3 inhibits STAT1/STAT2.
EGF activates EGFR.
EGFR binds GRB2.
GRB2 binds SOS2/SOS1.
SOS2/SOS1 activates HRAS/KRAS/NRAS.
HRAS/KRAS/NRAS activates BRAF/RAF1/ARAF.
BRAF/RAF1/ARAF activates MAP2K1/MAP2K2.
MAP2K1/MAP2K2 activates MAPK1/MAPK3 by phosphorylation.
PIK3R3 group (PIK3R3, PIK3R2, PIK3R1, PIK3CD, PIK3CA, PIK3CB) activates Phosphatidylinositol-3,4,5-trisphosphate.
Phosphatidylinositol-3,4,5-trisphosphate activates AKT1/AKT3/AKT2 by phosphorylation.
AKT1/AKT3/AKT2 inhibits GSK3B, BAD and CDKN1A by phosphorylation.
GSK3B inhibits CTNNB1.
PPP2R1B group (PPP2R1B, PPP2R1A, PPP2R2A, PPP2R2C, PPP2R2B, PPP2R2D, PPP2CB, PPP2CA, 122470396 [PPP2C]) indirectly inhibits STAT1/STAT2.
PIAS1 inhibits STAT1/STAT2.
YWHAZ group (YWHAZ, YWHAB, YWHAQ, YWHAE, YWHAH, YWHAG, 122470778 [YWHAB_Q_Z], 122494329 [YWHAB_Q_Z], 122475103 [YWHAE]) inhibits BRAF/RAF1/ARAF.
TNF activates TNFRSF1A.
TNFRSF1A binds TRADD.
TRADD activates TRAF2 and FADD.
TRAF2 indirectly activates CHUK/IKBKB/IKBKG.
CHUK/IKBKB/IKBKG activates NFKBIA.
FADD activates CASP8.
CASP8 activates BID and CASP3.
BID activates BAX and BAK1.
BAK1 activates 122473077 [CYC] group (122473077 [CYC], 122479500 [CYC], 122488013 [CYC], 122491714 [CYC]).
122473077 [CYC] group activates CASP9.
CASP9 activates CASP3.
BAX activates 122473077 [CYC] group.
TP53 induces expression of CDKN1A.
CDKN1A inhibits CDK2/CDK4/CDK6.
CDK2/CDK4/CDK6 activates RB1.
RB1 dissociates from E2F1/E2F2/E2F3.
PSME3/122475618 [PSME3] activates the complex of RXRA + NR1H3.
The complex of RXRA + NR1H3 induces expression of CCND1, CDK4 and MYC.
The complex of RXRA + PPARA induces expression of CCND1, CDK4 and MYC.
FASLG activates FAS.
FAS activates FADD.
CFLAR inhibits CASP8.
APAF1 binds CASP9.

## Genes
PIK3CD (122482064): phosphatidylinositol 4,5-bisphosphate 3-kinase catalytic subunit delta isoform isoform X1 [K00922; EC 2.7.1.153]
PIK3CA (122491710): phosphatidylinositol 4,5-bisphosphate 3-kinase catalytic subunit alpha isoform [K00922; EC 2.7.1.153]
PIK3CB (122491934): LOW QUALITY PROTEIN: phosphatidylinositol 4,5-bisphosphate 3-kinase catalytic subunit beta isoform [K00922; EC 2.7.1.153]
RNASEL (122476591): ribonuclease L [K01165]
APAF1 (122472567): apoptotic protease-activating factor 1 isoform X1 [K02084]
CDK4 (122473830): cyclin-dependent kinase 4 isoform X1 [K02089; EC 2.7.11.22]
CDK6 (122487880): cyclin-dependent kinase 6 [K02091; EC 2.7.11.22]
CTNNB1 (122492117): catenin beta-1 [K02105]
BAD (122483950): bcl2-associated agonist of cell death [K02158]
BAX (122494846): apoptosis regulator BAX isoform X1 [K02159]
CASP3 (122470647): caspase-3 isoform X1 [K02187; EC 3.4.22.56]
CDK2 (122473734): cyclin-dependent kinase 2 isoform X1 [K02206; EC 2.7.11.22]
FADD (122484102): FAS-associated death domain protein [K02373]
NFKB1 (122478010): nuclear factor NF-kappa-B p105 subunit isoform X1 [K02580]
PIK3R3 (122480440): phosphatidylinositol 3-kinase regulatory subunit gamma [K02649]
PIK3R2 (122487093): phosphatidylinositol 3-kinase regulatory subunit beta [K02649]
PIK3R1 (122489641): phosphatidylinositol 3-kinase regulatory subunit alpha isoform X1 [K02649]
HRAS (122484176): GTPase HRas isoform X1 [K02833]
RIPK1 (122489292): receptor-interacting serine/threonine-protein kinase 1 [K02861; EC 2.7.11.1]
GSK3B (122491479): glycogen synthase kinase-3 beta isoform X1 [K03083; EC 2.7.11.26]
SOS2 (122469065): son of sevenless homolog 2 isoform X1 [K03099]
SOS1 (122497238): son of sevenless homolog 1 isoform X1 [K03099]
TNF (122478253): tumor necrosis factor [K03156]
TNFRSF1A (122473857): tumor necrosis factor receptor superfamily member 1A [K03158]
TRADD (122494374): tumor necrosis factor receptor type 1-associated DEATH domain protein [K03171]
TRAF2 (122474992): TNF receptor-associated factor 2 isoform X1 [K03173; EC 2.3.2.27]
TRAF3 (122469573): TNF receptor-associated factor 3 isoform X1 [K03174]
TRAF6 (122483712): TNF receptor-associated factor 6 [K03175; EC 2.3.2.27]
EIF2S1 (122469240): translation initiation factor 2 subunit 1 [K03237]
EIF3E (122495716): translation initiation factor 3 subunit E [K03250]
PPP2R1B (122482942): serine/threonine-protein phosphatase 2A 65 kDa regulatory subunit A beta isoform isoform X1 [K03456]
PPP2R1A (122494778): serine/threonine-protein phosphatase 2A 65 kDa regulatory subunit A alpha isoform [K03456]
PPP2R2A (122472031): serine/threonine-protein phosphatase 2A 55 kDa regulatory subunit B alpha isoform isoform X1 [K04354]
PPP2R2C (122479068): protein phosphatase 2, regulatory subunit B, gamma isoform X1 [K04354]
PPP2R2B (122488685): serine/threonine-protein phosphatase 2A 55 kDa regulatory subunit B beta isoform isoform X1 [K04354]
PPP2R2D (122493393): serine/threonine-protein phosphatase 2A 55 kDa regulatory subunit B delta isoform [K04354]
EGF (122477450): LOW QUALITY PROTEIN: pro-epidermal growth factor [K04357]
EGFR (122487677): LOW QUALITY PROTEIN: epidermal growth factor receptor [K04361; EC 2.7.10.1]
GRB2 (122485897): growth factor receptor-bound protein 2 [K04364]
BRAF (122488405): serine/threonine-protein kinase B-raf isoform X1 [K04365; EC 2.7.11.1]
RAF1 (122487521): LOW QUALITY PROTEIN: RAF proto-oncogene serine/threonine-protein kinase [K04366; EC 2.7.11.1]
MAP2K1 (122468485): dual specificity mitogen-activated protein kinase kinase 1 isoform X1 [K04368; EC 2.7.12.2]
MAP2K2 (122486708): dual specificity mitogen-activated protein kinase kinase 2 isoform X1 [K04369; EC 2.7.12.2]
MAPK1 (122470517): mitogen-activated protein kinase 1 [K04371; EC 2.7.11.24]
MAPK3 (122471493): mitogen-activated protein kinase 3 isoform X1 [K04371; EC 2.7.11.24]
MYC (122495809): myc proto-oncogene protein [K04377]
122470396: LOW QUALITY PROTEIN: serine/threonine-protein phosphatase 2A catalytic subunit alpha isoform-like [K04382; EC 3.1.3.16]
PPP2CB (122471830): serine/threonine-protein phosphatase 2A catalytic subunit beta isoform [K04382; EC 3.1.3.16]
PPP2CA (122487407): serine/threonine-protein phosphatase 2A catalytic subunit alpha isoform [K04382; EC 3.1.3.16]
FASLG (122476073): tumor necrosis factor ligand superfamily member 6 [K04389]
FAS (122492668): tumor necrosis factor receptor superfamily member 6 isoform X1 [K04390]
CASP8 (122481641): caspase-8 [K04398; EC 3.4.22.61]
CASP9 (122479964): caspase-9 isoform X1 [K04399; EC 3.4.22.62]
TP53 (122484900): cellular tumor antigen p53 isoform X1 [K04451]
AKT1 (122469592): RAC-alpha serine/threonine-protein kinase isoform X1 [K04456; EC 2.7.11.1]
AKT3 (122476061): RAC-gamma serine/threonine-protein kinase isoform X1 [K04456; EC 2.7.11.1]
AKT2 (122494042): RAC-beta serine/threonine-protein kinase isoform X1 [K04456; EC 2.7.11.1]
CHUK (122493134): inhibitor of nuclear factor kappa-B kinase subunit alpha isoform X1 [K04467; EC 2.7.11.10]
CCND1 (122484101): G1/S-specific cyclin-D1 [K04503]
IFNG (122473187): interferon gamma [K04687]
STAT3 (122485601): signal transducer and activator of transcription 3 isoform X1 [K04692]
IRF9 (122468927): interferon regulatory factor 9 isoform X1 [K04693]
SOCS3 (122486151): suppressor of cytokine signaling 3 [K04696]
PIAS1 (122467619): E3 SUMO-protein ligase PIAS1 [K04706; EC 2.3.2.-]
CFLAR (122481639): CASP8 and FADD-like apoptosis regulator isoform X1 [K04724]
BID (122473088): BH3-interacting domain death agonist [K04726]
NFKBIA (122469008): NF-kappa-B inhibitor alpha [K04734]
RELA (122484468): transcription factor p65 [K04735]
IFNAR1 (122491222): interferon alpha/beta receptor 1 isoform X1 [K05130]
IFNAR2 (122491224): interferon alpha/beta receptor 2 isoform X1 [K05131]
TLR3 (122470977): toll-like receptor 3 [K05401]
TBK1 (122473944): serine/threonine-protein kinase TBK1 isoform X1 [K05410; EC 2.7.11.10]
IRF3 (122493856): interferon regulatory factor 3 isoform X1 [K05411]
122474263: interferon alpha-like [K05414]
122474291: interferon alpha-like [K05414]
122474324: interferon alpha-like [K05414]
122474333: interferon alpha [K05414]
122474338: interferon alpha-like [K05414]
122475087: interferon alpha-2-like [K05414]
IFNB1 (122474874): interferon beta [K05415]
TICAM1 (122486740): TIR domain-containing adapter molecule 1 [K05842]
122468553: claudin [K06087]
CLDN5 (122470459): claudin [K06087]
122470494: claudin [K06087]
CLDN15 (122471320): claudin [K06087]
CLDN23 (122471649): claudin [K06087]
CLDN6 (122471776): claudin [K06087]
CLDN9 (122471777): claudin [K06087]
CLDN3 (122472018): claudin [K06087]
CLDN4 (122472020): claudin [K06087]
CLDN2 (122477238): claudin [K06087]
CLDN34 (122477285): claudin [K06087]
122477725: claudin [K06087]
CLDN19 (122480359): claudin [K06087]
CLDN25 (122482976): claudin [K06087]
CLDN10 (122483989): claudin [K06087]
CLDN7 (122484858): claudin [K06087]
CLDN12 (122487858): claudin [K06087]
CLDN20 (122490126): claudin [K06087]
CLDN14 (122491183): claudin [K06087]
CLDN8 (122491255): claudin [K06087]
CLDN17 (122491256): claudin [K06087]
CLDN16 (122491610): claudin [K06087]
CLDN1 (122491611): claudin [K06087]
CLDN11 (122491741): claudin [K06087]
CLDN18 (122491947): claudin [K06087]
OCLN (122486776): occludin [K06088]
CD81 (122484122): CD81 antigen [K06508]
RB1 (122482016): retinoblastoma-associated protein [K06618]
E2F3 (122489188): transcription factor E2F3 [K06620]
CDKN1A (122489448): cyclin-dependent kinase inhibitor 1 [K06625]
122475103: 14-3-3 protein epsilon [K06630]
YWHAE (122485132): 14-3-3 protein epsilon [K06630]
122475618: proteasome activator subunit 3 (PA28 gamma) [K06698]
PSME3 (122485628): proteasome activator subunit 3 (PA28 gamma) [K06698]
IKBKB (122472994): inhibitor of nuclear factor kappa-B kinase subunit beta isoform X1 [K07209; EC 2.7.11.10]
IKBKG (122477442): NF-kappa-B essential modulator isoform X1 [K07210]
IKBKE (122476520): inhibitor of nuclear factor kappa-B kinase subunit epsilon isoform X1 [K07211; EC 2.7.11.10]
PPARA (122472913): peroxisome proliferator-activated receptor alpha [K07294]
KRAS (122473961): GTPase KRas [K07827]
NRAS (122480981): GTPase NRas [K07828]
RXRA (122475004): retinoic acid receptor RXR-alpha isoform X1 [K08524]
NR1H3 (122484437): oxysterols receptor LXR-alpha isoform X1 [K08536]
122473077: cytochrome c [K08738]
122479500: cytochrome c [K08738]
122488013: cytochrome c [K08738]
122491714: cytochrome c [K08738]
ARAF (122477714): serine/threonine-protein kinase A-Raf [K08845; EC 2.7.11.1]
E2F2 (122480087): transcription factor E2F2 [K09389]
IRF7 (122484171): interferon regulatory factor 7 isoform X1 [K09447]
JAK1 (122480600): tyrosine-protein kinase JAK1 [K11217; EC 2.7.10.2]
TYK2 (122486859): non-receptor tyrosine-protein kinase TYK2 [K11219; EC 2.7.10.2]
STAT1 (122481579): signal transducer and activator of transcription 1-alpha/beta [K11220]
STAT2 (122473765): signal transducer and activator of transcription 2 isoform X1 [K11221]
LDLR (122486884): low-density lipoprotein receptor isoform X1 [K12473]
RIGI (122474753): antiviral innate immune response receptor RIG-I isoform X1 [K12646; EC 5.6.2.6]
MAVS (122496522): mitochondrial antiviral-signaling protein [K12648]
CXCL10 (122478776): C-X-C motif chemokine 10 [K12671]
SCARB1 (122470134): scavenger receptor class B member 1 isoform X1 [K13885]
BAK1 (122489414): bcl-2 homologous antagonist/killer [K14021]
122470243: 2'-5'-oligoadenylate synthase 1-like [K14216; EC 2.7.7.84]
OAS3 (122470917): 2'-5'-oligoadenylate synthase 3 [K14216; EC 2.7.7.84]
IFIT1B (122492674): interferon-induced protein with tetratricopeptide repeats 1 [K14217]
122492675: interferon-induced protein with tetratricopeptide repeats 1 [K14217]
MX1 (122491151): interferon-induced GTP-binding protein Mx1 [K14754]
RSAD2 (122497498): radical S-adenosyl methionine domain-containing protein 2 [K15045]
EIF2AK2 (122497263): interferon-induced, double-stranded RNA-activated protein kinase [K16195; EC 2.7.11.1]
122470778: 14-3-3 protein beta/theta/zeta [K16197]
122494329: 14-3-3 protein beta/theta/zeta [K16197]
YWHAZ (122495670): 14-3-3 protein beta/theta/zeta [K16197]
YWHAB (122496226): 14-3-3 protein beta/theta/zeta [K16197]
YWHAQ (122497484): 14-3-3 protein beta/theta/zeta [K16197]
YWHAH (122470403): 14-3-3 protein eta [K16198]
YWHAG (122471343): 14-3-3 protein gamma [K16198]
E2F1 (122496358): transcription factor E2F1 [K17454]

Name of this pathway: Hepatitis C - Prionailurus bengalensis (leopard cat)
KEGG pathway pbg05160
Class: Human Diseases > Infectious disease: viral
